Krr1
Organism: Mus musculus (translated from human by orthology)
Evidence: text mining, prediction, high-throughput screens or automatic expansion of pathway diagrams; not curated as such by hand
Identifier: Q8BGA5
Protein name: KRR1 small subunit processome component homolog

Text-mined or predicted regulation:
Hif1a (Hypoxia-inducible factor 1-alpha) regulates transcription of Krr1 [HTRIdb, PAZAR, DoRothEA confidence D; PMID 19828020]
Transcription factors without a cited paper, each regulates transcription of Krr1: Brf2 [ReMap, DoRothEA confidence D]; Cebpa, Ctcf, E2f1, Egr1, Ets1, Fos, Gata2, Hnf4a, Mitf, Stat1, Tfap2c [PAZAR, DoRothEA confidence D]; Gabpa [ENCODE-proximal]; Runx1 [HOCOMOCO, PAZAR, DoRothEA confidence C]